Teichoic acid biosynthesis - Pseudovibrio sp. FO-BEG1
KEGG pathway psf00552
Organism: Pseudovibrio sp. FO-BEG1 (Prokaryotes > Bacteria > Alphaproteobacteria > Pseudovibrio)
Genes are placed on KEGG's reference pathway by orthology. The organism may not use every step.
Class: Metabolism > Glycan biosynthesis and metabolism

Teichoic acids (TAs) are a class of cell surface glycopolymers found in the cell wall of Gram-positive bacteria. They are anionic polymers consisting of glycerol phosphate (GroP) or ribitol phosphate (RboP) repeat units linked by phosphodiester bonds. There are two types of teichoic acids: wall teichoic acid (WTA), which is attached to peptidoglycan by a disaccharide linkage unit, and lipoteichoic acid (LTA), which is attached to the plasma membrane by the Glc-DAG anchor. The repat units of both WTA and LTA may further be modified by glycosyl residues and/or D-alanine esters, generating structural variations.

Reactions:
- di-trans,poly-cis-Undecaprenyl diphosphate => di-trans,poly-cis-Undecaprenyl phosphate. di-trans,poly-cis-Undecaprenyl diphosphate + H2O <=> di-trans,poly-cis-Undecaprenyl phosphate + Orthophosphate (R05627, EC 3.6.1.27). Catalysed by undecaprenyl-diphosphatase: PSE_0698.
- CDP-glycerol + 4-O-[(2R)-1-Glycerophospho]-N-acetyl-beta-D-mannosaminyl-(1->4)-N-acetyl-alpha-D-glucosaminyl-diphospho-ditrans,octacis-undecaprenol => PolyGroP-WTA. n CDP-glycerol + 4-O-[(2R)-1-Glycerophospho]-N-acetyl-beta-D-mannosaminyl-(1->4)-N-acetyl-alpha-D-glucosaminyl-diphospho-ditrans,octacis-undecaprenol <=> n CMP + PolyGroP-WTA (R12861, EC 2.7.8.12). Catalysed by CDP-glycerol glycerophosphotransferase: PSE_0948.
